Amino acid metabolism > biosynthesis > glutamate family > glutamate-derived amino acids > arginine > carbamoyl phosphate synthetase heterodimer > small subunit
Gossypium hirsutum, MapMan bin assignment (PLAZA 5.0)

Identifier: 4.1.1.1.2.1.2
Parent bin: Amino acid metabolism > biosynthesis > glutamate family > glutamate-derived amino acids > arginine > carbamoyl phosphate synthetase heterodimer

Genes assigned to this bin (4):
Gohir.A11G054600, Gohir.A11G227533, Gohir.D11G058200, Gohir.D11G231200
